A KEGG organism pathway
Organism: Myxine glutinosa (Atlantic hagfish)
Projected from a reference pathway through KEGG orthologs, so not all of it need apply to this organism.
Only part of this genome's gene assignments is listed here.

[Reactions]
- 1-Methylxanthine => 1-Methyluric acid. 1-Methylxanthine + H2O + Oxygen <=> 1-Methyluric acid + Hydrogen peroxide (R07942, EC 1.17.3.2). Catalysed by xanthine dehydrogenase/oxidase: LOC137432197 (137432197), LOC144893223 (144893223).
- 1,7-Dimethylxanthine => 1,7-Dimethyluric acid. 1,7-Dimethylxanthine + Oxygen + H2O <=> 1,7-Dimethyluric acid + Hydrogen peroxide (R07977, EC 1.17.3.2). Catalysed by xanthine dehydrogenase/oxidase: LOC137432197, LOC144893223.
- Theobromine => 3,7-Dimethyluric acid. Theobromine + H2O + Oxygen <=> 3,7-Dimethyluric acid + Hydrogen peroxide (R07978, EC 1.17.3.2). Catalysed by xanthine dehydrogenase/oxidase: LOC137432197, LOC144893223.
- 7-Methylxanthine => 7-Methyluric acid. 7-Methylxanthine + Oxygen + H2O <=> 7-Methyluric acid + Hydrogen peroxide (R07979, EC 1.17.3.2). Catalysed by xanthine dehydrogenase/oxidase: LOC137432197, LOC144893223.

The pathway described above: Caffeine metabolism - Myxine glutinosa (Atlantic hagfish)
KEGG pathway mglt00232
Class: Metabolism > Biosynthesis of other secondary metabolites
